Murein Recycling in Algiphilus aromaticivorans DG1253
Subsystem of EMBL GEMs Algiphilus aromaticivorans DG1253, a genome-scale metabolic model of Algiphilus aromaticivorans DG1253. It holds 25 reactions and 22 genes.
The model file names no subsystems; reactions are grouped by the subsystem or pathway that their identifiers have in BiGG, VMH, KEGG or MetaCyc, so a group may be only a fragment of its pathway.

- H2O + Two disacharide linked murein units, pentapeptide crosslinked tetrapeptide (A2pm->D-ala) (middle of chain) => Two linked disacharide pentapeptide and tetrapeptide murein units (uncrosslinked, middle of chain) in the periplasm. Murein D,D-endopeptidase (murein5px4p) (periplasm), encoded by WP_043766805.1.
- H2O + Three disacharide linked murein units (tetrapeptide crosslinked tetrapeptide (A2pm->D-ala) & tetrapeptide corsslinked tetrapeptide (A2pm->D-ala)) (middle of chain) => Three disacharide linked murein units (tetrapeptide crosslinked tetrapeptide (A2pm->D-ala), one uncrosslinked tetrapaptide) (middle of chain) in the periplasm. Murein D,D-endopeptidase (murein4px4px4p) (periplasm), encoded by WP_043766805.1.
- Three disacharide linked murein units (tetrapeptide crosslinked tetrapeptide (A2pm->D-ala), one uncrosslinked tetrapaptide) (middle of chain) => N-Acetyl-D-glucosamine(anhydrous)N-Acetylmuramyl-tetrapeptide + Two disacharide linked murein units, tetrapeptide corsslinked tetrapeptide (A2pm->D-ala) (middle of chain) in the periplasm. Murein lytic transglycosylase (murein4px4p4p) (periplasm), encoded by WP_043766148.1 or WP_043768658.1 or WP_084191499.1 or WP_084191505.1 or WP_084191507.1.
- N-Acetyl-D-glucosamine(anhydrous)N-Acetylmuramyl-tetrapeptide + H2O => L-alanine-D-glutamate-meso-2,6-diaminoheptanedioate-D-alanine + N-Acetyl-D-glucosamine(anhydrous)N-Acetylmuramic acid in the periplasm. N-Acetyl-D-glucosamine(anhydrous)N-Acetylmuramyl-tetrapeptide amidase (periplasm), encoded by WP_043767649.1.
- ATP [cytosol] + H2O [cytosol] + L-alanine-D-glutamate-meso-2,6-diaminoheptanedioate-D-alanine [periplasm] => L-alanine-D-glutamate-meso-2,6-diaminoheptanedioate-D-alanine [cytosol] + ADP [cytosol] + H+ [cytosol] + Phosphate [cytosol]. Tetrapeptide (LalaDgluMdapDala) transport via ABC system (periplasm), encoded by (WP_043764717.1 and WP_043764876.1 and WP_043764878.1 and WP_043767641.1 and WP_043770582.1) or (WP_043764876.1 and WP_043764878.1 and WP_043767639.1 and WP_043767641.1 and WP_043770582.1).
- L-alanine-D-glutamate-meso-2,6-diaminoheptanedioate-D-alanine + ATP + UDP-N-acetylmuramate => ADP + H+ + Phosphate + UDP-N-acetylmuramoyl-L-alanyl-D-gamma-glutamyl-meso-2,6-diaminopimelate-D-alanine in the cytosol. UDP-N-acetylmuramate:L-alanyl-gamma-D-glutamyl-meso-diaminopimelate-D-alanine ligase, encoded by WP_043768908.1.
- H2O + UDP-N-acetylmuramoyl-L-alanyl-D-gamma-glutamyl-meso-2,6-diaminopimelate-D-alanine => D-Alanine + UDP-N-acetylmuramoyl-L-alanyl-D-gamma-glutamyl-meso-2,6-diaminopimelate in the cytosol. UDP-N-acetylmuramoyl-L-alanyl-D-gamma-glutamyl-meso-2,6-diaminopimelate-D-alanine L,D-carboxypeptidase, no gene assigned.
- N-Acetyl-D-glucosamine(anhydrous)N-Acetylmuramic acid [periplasm] + H+ [periplasm] => N-Acetyl-D-glucosamine(anhydrous)N-Acetylmuramic acid [cytosol] + H+ [cytosol]. GlcNAc-anhMurNAc transport in via proton symport (periplasm), encoded by WP_084191796.1.
- N-Acetyl-D-glucosamine(anhydrous)N-Acetylmuramic acid + H2O => N-Acetyl-D-glucosamine + 1,6-anhydrous-N-Acetylmuramate in the cytosol. N-Acetyl-D-glucosamine(anhydrous)N-Acetylmuramyl beta -1,4-N-acetylglucosaminidase, encoded by WP_052368407.1.
- N-Acetyl-D-glucosamine + ATP => N-Acetyl-D-glucosamine 6-phosphate + ADP + H+ in the cytosol. N-acetylglucosamine kinase (EC 2.7.1.59), no gene assigned.
- 1,6-anhydrous-N-Acetylmuramate + ATP + H2O => N-acetylmuramate 6-phosphate + ADP + H+ in the cytosol. 1,6-anhydrous-N-Acetylmuramate kinase, encoded by WP_043769263.1.
- N-Acetyl-D-glucosamine(anhydrous)N-Acetylmuramyl-tetrapeptide [periplasm] + H+ [periplasm] => N-Acetyl-D-glucosamine(anhydrous)N-Acetylmuramyl-tetrapeptide [cytosol] + H+ [cytosol]. GlcNAc-anhMurNAc tetrapeptide transport in via proton symport (periplasm), encoded by WP_084191796.1.
- N-Acetyl-D-glucosamine(anhydrous)N-Acetylmuramyl-tetrapeptide + H2O => N-Acetyl-D-glucosamine + 1,6-anhydrous-N-Acetylmuramyl-tetrapeptide in the cytosol. N-Acetyl-D-glucosamine(anhydrous)N-Acetylmuramyl-tetrapeptide beta -1,4-N-acetylglucosaminidase, encoded by WP_052368407.1.
- 1,6-anhydrous-N-Acetylmuramyl-tetrapeptide + H2O => L-alanine-D-glutamate-meso-2,6-diaminoheptanedioate-D-alanine + 1,6-anhydrous-N-Acetylmuramate in the cytosol. Anhydrous-N-Acetylmuramyl-tetrapeptide amidase, no gene assigned.
- H2O + Two disacharide linked murein units, tetrapeptide corsslinked tetrapeptide (A2pm->D-ala) (middle of chain) => Two linked disacharide tetrapeptide murein units (uncrosslinked, middle of chain) in the periplasm. Murein D,D-endopeptidase (murein4px4p) (periplasm), encoded by WP_043766805.1.
- Two linked disacharide tetrapeptide murein units (uncrosslinked, middle of chain) => 2 N-Acetyl-D-glucosamine(anhydrous)N-Acetylmuramyl-tetrapeptide in the periplasm. Murein lytic transglycosylase (murein4p4p) (periplasm), encoded by WP_043766148.1 or WP_043768658.1 or WP_084191499.1 or WP_084191505.1 or WP_084191507.1.
- H2O + Two disacharide linked murein units, pentapeptide corsslinked tripeptide (A2pm->A2pm) (middle of chain) => Two linked disacharide pentapeptide and tripeptide murein units (uncrosslinked, middle of chain) in the periplasm. Murein L,D-endopeptidase (murein5px3p) (periplasm), encoded by WP_043765354.1 or WP_043766824.1 or WP_052367754.1 or WP_084191394.1 or WP_084191588.1.
- Two linked disacharide tetrapeptide and tripeptide murein units (uncrosslinked, middle of chain) => N-Acetyl-D-glucosamine(anhydrous)N-Acetylmuramyl-tripeptide + N-Acetyl-D-glucosamine(anhydrous)N-Acetylmuramyl-tetrapeptide in the periplasm. Murein lytic transglycosylase (murein4p3p) (periplasm), encoded by WP_043766148.1 or WP_043768658.1 or WP_084191499.1 or WP_084191505.1 or WP_084191507.1.
- N-Acetyl-D-glucosamine(anhydrous)N-Acetylmuramyl-tripeptide + H2O => L-alanine-D-glutamate-meso-2,6-diaminoheptanedioate + N-Acetyl-D-glucosamine(anhydrous)N-Acetylmuramic acid in the periplasm. N-Acetyl-D-glucosamine(anhydrous)N-Acetylmuramyl-tripeptide amidase (periplasm), encoded by WP_043767649.1.
- ATP [cytosol] + H2O [cytosol] + L-alanine-D-glutamate-meso-2,6-diaminoheptanedioate [periplasm] => L-alanine-D-glutamate-meso-2,6-diaminoheptanedioate [cytosol] + ADP [cytosol] + H+ [cytosol] + Phosphate [cytosol]. Tripeptide (LalaDgluMdap) transport via ABC system (periplasm), no gene assigned.
- L-alanine-D-glutamate-meso-2,6-diaminoheptanedioate + ATP + UDP-N-acetylmuramate => ADP + H+ + Phosphate + UDP-N-acetylmuramoyl-L-alanyl-D-gamma-glutamyl-meso-2,6-diaminopimelate in the cytosol. UDP-N-acetylmuramate:L-alanyl-gamma-D-glutamyl-meso-diaminopimelate ligase, encoded by WP_043768908.1.
- N-Acetyl-D-glucosamine(anhydrous)N-Acetylmuramyl-tripeptide [periplasm] + H+ [periplasm] => N-Acetyl-D-glucosamine(anhydrous)N-Acetylmuramyl-tripeptide [cytosol] + H+ [cytosol]. GlcNAc-anhMurNAc tripeptide transport in via proton symport (periplasm), encoded by WP_084191796.1.
- N-Acetyl-D-glucosamine(anhydrous)N-Acetylmuramyl-tripeptide + H2O => N-Acetyl-D-glucosamine + 1,6-anhydrous-N-Acetylmuramyl-tripeptide in the cytosol. N-Acetyl-D-glucosamine(anhydrous)N-Acetylmuramyl-tripeptide beta -1,4-N-acetylglucosaminidase, encoded by WP_052368407.1.
- 1,6-anhydrous-N-Acetylmuramyl-tripeptide + H2O => L-alanine-D-glutamate-meso-2,6-diaminoheptanedioate + 1,6-anhydrous-N-Acetylmuramate in the cytosol. Anhydrous-N-Acetylmuramyl-tripeptide amidase, no gene assigned.
- Two linked disacharide tripeptide murein units (uncrosslinked, middle of chain) => 2 N-Acetyl-D-glucosamine(anhydrous)N-Acetylmuramyl-tripeptide in the periplasm. Murein lytic transglycosylase (murein3p3p) (periplasm), encoded by WP_043766148.1 or WP_043768658.1 or WP_084191499.1 or WP_084191505.1 or WP_084191507.1.